Lipid metabolism > glycerolipid biosynthesis > phosphatidylethanolamine > mitochondrial phosphatidylserine decarboxylation pathway > membrane juxtaposition-dependent route > MICOS complex > component Mic60
Magnolia biondii, MapMan bin assignment (PLAZA 5.0)

Identifier: 5.2.4.3.2.1.1
Parent bin: Lipid metabolism > glycerolipid biosynthesis > phosphatidylethanolamine > mitochondrial phosphatidylserine decarboxylation pathway > membrane juxtaposition-dependent route > MICOS complex

Genes assigned to this bin (2):
- MBI05_g36740_MAGBIO
- MBI05_g00773_MAGBIO
